beta-Lactam resistance - Acinetobacter colistiniresistens
KEGG pathway acoi01501
Organism: Acinetobacter colistiniresistens (Prokaryotes > Bacteria > other Gammaproteobacteria > Acinetobacter)
The steps and any description are KEGG's general ones. This genome's genes are matched to them by orthology.
Class: Human Diseases > Drug resistance: antimicrobial

The beta-lactam antibiotics are the most widely used group of antibiotics, which exert their effect by interfering with the structural crosslinking of peptidoglycans in bacterial cell walls. Over the past decades, a rapid increase in the number of beta-lactam-resistant clinical isolates is observed. Bacterial resistance to beta-lactam antibiotics can be achieved by any of the following strategies: producing inactivating enzymes called beta-lactamases, altering the beta-lactam targets of penicillin-binding proteins (PBPs), reducing transport of beta-lactams into the periplasmic space via changes in porins, and using the mechanisms for exclusion of beta-lactams by way of efflux pumps. Resistance may result from intrinsic properties of organisms, through gene mutations, and through plasmid- and transposon-specified genes.

## Interactions and regulation (reference wiring, genes placed by orthology)
- NQU59_12250 [adeN] represses expression of NQU59_07525 [acrA]/NQU59_11000 [acrA], NQU59_07520 [acrB]/NQU59_07895 [acrB]/NQU59_10995 [acrB] and adeK/NQU59_00645 [oprM]/NQU59_12765 [oprM].
- adeS indirectly activates NQU59_14745 [adeA], NQU59_14750 [adeB] and adeC.
- NQU59_03720 [ampC] inhibits beta-Lactam antibiotics.
- beta-Lactam antibiotics inhibits ponA, mrdA and the complex of NQU59_07520 [acrB] group (NQU59_07520 [acrB], NQU59_07895 [acrB], NQU59_10995 [acrB], NQU59_14750 [adeB]) + NQU59_07525 [acrA]/NQU59_11000 [acrA]/NQU59_14745 [adeA] + adeK group (adeK, adeC, NQU59_16220 [tolC], NQU59_00645 [oprM], NQU59_12765 [oprM]).
- beta-Lactam antibiotics indirectly activates NQU59_10040 [ampG].
- NQU59_10040 [ampG] indirectly activates nagZ.
- blaOXA inhibits beta-Lactam antibiotics.
- bla inhibits beta-Lactam antibiotics.
- adeR indirectly activates NQU59_14745 [adeA], NQU59_14750 [adeB] and adeC.

## Genes
- NQU59_10040: MFS transporter [K08218]
- nagZ (NQU59_06040): beta-N-acetylhexosaminidase [K01207; EC 3.2.1.52]
- NQU59_03720: beta-lactamase [K01467; EC 3.5.2.6]
- bla (NQU59_13300): class A beta-lactamase [K17836; EC 3.5.2.6]
- NQU59_12250: TetR/AcrR family transcriptional regulator [K18137]
- NQU59_07525: efflux RND transporter periplasmic adaptor subunit [K03585]
- NQU59_11000: efflux RND transporter periplasmic adaptor subunit [K03585]
- NQU59_07520: efflux RND transporter permease subunit [K18138]
- NQU59_07895: efflux RND transporter permease subunit [K18138]
- NQU59_10995: efflux RND transporter permease subunit [K18138]
- NQU59_00645: efflux transporter outer membrane subunit [K18139]
- adeK (NQU59_07515): multidrug efflux RND transporter AdeIJK outer membrane channel subunit AdeK [K18139]
- NQU59_12765: efflux transporter outer membrane subunit [K18139]
- adeS (NQU59_14735): two-component sensor histidine kinase AdeS [K18143; EC 2.7.13.3]
- adeR (NQU59_14740): efflux system response regulator transcription factor AdeR [K18144]
- NQU59_14745: AdeA/AdeI family multidrug efflux RND transporter periplasmic adaptor subunit [K18145]
- NQU59_14750: AdeB/AdeJ family multidrug efflux RND transporter permease subunit [K18146]
- adeC (NQU59_14755): AdeC/AdeK/OprM family multidrug efflux complex outer membrane factor [K18147]
- NQU59_16220: TolC family protein [K12340]
- ponA (NQU59_04900): penicillin-binding protein PBP1a [K05366; EC 2.4.99.28, 3.4.16.4]
- mrdA (NQU59_08670): penicillin-binding protein 2 [K05515; EC 3.4.16.4]
- blaOXA (NQU59_04335): OXA-286 family carbapenem-hydrolyzing class D beta-lactamase [K21266; EC 3.5.2.6]

## Modules complete in this genome
- Multidrug resistance, efflux pump AdeABC (M00649)
